# Malate-Aspartate Shuttle (SMP0063636, PW064614)

Organism: Mus musculus
Category: Metabolic

## Summary
The malate-aspartate shuttle (also known as the malate shuttle) is used by mitochondria for translocating electrons produced during glycolysis across the impermeable inner membrane for oxidative phosphorylation. This allows the hydrogen ions of the cofactor NADH produced in the cytosol to reach the electron transport chain in the mitochondria and generate ATP. The shuttle system is required because the inner membrane is impermeable to NADH and its oxidized form NAD+. NAD+/NADH does not cross the membrane, only ions (attached to malate) cross it. In this particular shuttle process, oxaloacetate on the cytoplasmic side is first reduced by NADH, creating malate and NAD+. Malate and the electrons it carries are transported into the mitochondria across the inner mitochondrial membrane, in exchange for alpha-ketoglutarate, which is transported out of the mitochondria. Once inside, the energy in malate is extracted again by reducing NAD+ to make NADH, thereby regenerating oxaloacetate. This NADH is then free to transfer its electrons to the electron transport chain. The oxaloacetate is transaminated with glutamate to make aspartate and alpha-ketoglutarate. Aspartate is returned to the cytosol by the aspartate-glutamate transporter, which moves glutamate into the mitochondria as it transports aspartate out. The net result is that NADH is transported into the mitochondria, generating 3 ATP molecules for every NADH transported in from the cytosol.

## Proteins
Mitochondrial glutamate carrier 2 (Slc25a18, Q9DB41); Malate dehydrogenase, mitochondrial (Mdh2, P08249); Aspartate aminotransferase, mitochondrial (Got2, P05202)

## Metabolites
Hydrogen Ion; L-Aspartic acid; L-Glutamic acid; Malic acid; NAD; NADH; Oxalacetic acid; Oxoglutaric acid

## Reactions and transport
1. Transport: Malic acid [Cytosol] => Malic acid [Mitochondrial Intermembrane Space]
2. Transport: Malic acid [Mitochondrial Matrix] + Oxoglutaric acid [Mitochondrial Intermembrane Space] => Malic acid [Mitochondrial Intermembrane Space] + Oxoglutaric acid [Mitochondrial Matrix]; transporter: Mitochondrial glutamate carrier 2 (Slc25a18)
3. Malic acid [Mitochondrial Matrix] + NAD [Cytosol] <=> Oxalacetic acid [Mitochondrial Matrix] + NADH [Cytosol] + Hydrogen Ion [Cytosol]; enzyme: Malate dehydrogenase, mitochondrial (Mdh2) in Mitochondrial Matrix; EC 1.1.1.37
4. Transport: Oxalacetic acid [Mitochondrial Intermembrane Space] => Oxalacetic acid [Cytosol]
5. L-Aspartic acid [Mitochondrial Intermembrane Space] + Oxoglutaric acid [Mitochondrial Intermembrane Space] <=> Oxalacetic acid [Mitochondrial Matrix] + L-Glutamic acid [Mitochondrial Intermembrane Space]; enzyme: Aspartate aminotransferase, mitochondrial (Got2) in Mitochondrial Matrix
6. Transport: L-Aspartic acid [Mitochondrial Matrix] + L-Glutamic acid [Mitochondrial Intermembrane Space] => L-Aspartic acid [Mitochondrial Intermembrane Space] + L-Glutamic acid [Mitochondrial Matrix]

## Linked pathways
Glycolysis (SMP0000040) via NADH; Mitochondrial Electron Transport Chain (SMP0000355) via NADH